Phytohormone action > abscisic acid > biosynthesis > neoxanthin cleavage protein
Davidia involucrata, MapMan bin assignment (PLAZA 5.0)

Identifier: 11.1.1.4
Parent bin: Phytohormone action > abscisic acid > biosynthesis

Genes assigned to this bin (4):
Dinv13307, Dinv26663, Dinv30757, Dinv32240
